IMP biosynthesis via salvage pathway in Nocardia ignorata

Class: Purine metabolism. Proteins placed by automatic annotation (unreviewed entries).

Sub-pathway: IMP from hypoxanthine
Step 1 of 1: hypoxanthine phosphoribosyltransferase (EC 2.4.2.8). Genes: DFR75_10245 (A0A4R6PM73)
  IMP + diphosphate = hypoxanthine + 5-phospho-alpha-D-ribose 1-diphosphate [RHEA:17973]
  GMP + diphosphate = guanine + 5-phospho-alpha-D-ribose 1-diphosphate [RHEA:25424]
